# Glyoxylate and dicarboxylate metabolism - Puccinia graminis
KEGG pathway pgr00630
Organism: Puccinia graminis (Eukaryotes > Fungi > Basidiomycetes > Pucciniomycetes)
Derived from the reference map by orthology, which does not show that the pathway is active here.
Class: Metabolism > Carbohydrate metabolism

Glyoxylate cycle (module M00012, complete in this genome)
1) Acetyl-CoA + Oxaloacetate <=> Citrate. Citrate + CoA <=> Acetyl-CoA + H2O + Oxaloacetate (R00351, EC 2.3.3.1, 2.3.3.5). Catalysed by citrate synthase: PGTG_10468; 2-methylcitrate synthase: PGTG_17180.
2) Citrate <=> cis-Aconitate. Citrate <=> cis-Aconitate + H2O (R01325, EC 4.2.1.3). Catalysed by aconitate hydratase: PGTG_18319.
3) cis-Aconitate <=> Isocitrate. Isocitrate <=> cis-Aconitate + H2O (R01900, EC 4.2.1.3). Catalysed by aconitate hydratase: PGTG_18319.
4) Isocitrate => Glyoxylate. Isocitrate <=> Succinate + Glyoxylate (R00479, EC 4.1.3.1). Catalysed by isocitrate/methylisocitrate lyase: PGTG_03604, PGTG_05379.
5) Acetyl-CoA + Glyoxylate <=> (S)-Malate. (S)-Malate + CoA <=> Acetyl-CoA + H2O + Glyoxylate (R00472, EC 2.3.3.9). Catalysed by malate synthase: PGTG_21541.
6) (S)-Malate <=> Oxaloacetate. (S)-Malate + NAD+ <=> Oxaloacetate + NADH + H+ (R00342, EC 1.1.1.37). Catalysed by malate dehydrogenase: PGTG_04865, PGTG_17218.

Photorespiration (module M00532, partly present)
1) D-Ribulose 1,5-bisphosphate => 2-Phosphoglycolate + 3-Phospho-D-glycerate. Reaction R03140. No gene is listed for this step.
2) 2-Phosphoglycolate => Glycolate. Reaction R01334. No gene is listed for this step.
3) Glycolate + Oxygen <=> Glyoxylate + Hydrogen peroxide. Reaction R00475. No gene is listed for this step.
4) Hydrogen peroxide => Oxygen. 2 Hydrogen peroxide <=> Oxygen + 2 H2O (R00009, EC 1.11.1.6). Catalysed by catalase: PGTG_01221, PGTG_10338, PGTG_14885, PGTG_21662.
5) From the product of step 3: Glyoxylate + L-Glutamate => 2-Oxoglutarate + Glycine. Glycine + 2-Oxoglutarate <=> Glyoxylate + L-Glutamate (R00372, EC 2.6.1.44). Catalysed by alanine-glyoxylate transaminase / serine-glyoxylate transaminase / serine-pyruvate transaminase: PGTG_08279.
- Alternative to step 5: Glyoxylate => Glycine. L-Alanine + Glyoxylate <=> Pyruvate + Glycine (R00369, EC 2.6.1.44). Catalysed by alanine-glyoxylate transaminase / serine-glyoxylate transaminase / serine-pyruvate transaminase: PGTG_08279.
6) Glycine => L-Serine. 5,10-Methylenetetrahydrofolate + Glycine + H2O <=> Tetrahydrofolate + L-Serine (R00945, EC 2.1.2.1). Catalysed by glycine hydroxymethyltransferase: PGTG_05338, PGTG_09674.
7) L-Serine + Glyoxylate <=> Hydroxypyruvate + Glycine (R00588, EC 2.6.1.45). Catalysed by alanine-glyoxylate transaminase / serine-glyoxylate transaminase / serine-pyruvate transaminase: PGTG_08279.
8) Hydroxypyruvate => D-Glycerate. Reaction R01388 or R01392. No gene is listed for this step.
9) D-Glycerate => 3-Phospho-D-glycerate. ATP + D-Glycerate <=> ADP + 3-Phospho-D-glycerate (R01514, EC 2.7.1.31). Catalysed by D-glycerate 3-kinase: PGTG_13372.
10) From the product of step 7: Glycine => Ammonia. Glycine + Tetrahydrofolate + NAD+ <=> 5,10-Methylenetetrahydrofolate + Ammonia + CO2 + NADH + H+ (R01221, EC 1.4.1.27). Catalysed by glycine cleavage system P protein (glycine dehydrogenase): PGTG_02587; dihydrolipoyl dehydrogenase: PGTG_07188; glycine cleavage system T protein (aminomethyltransferase): PGTG_00028; glycine cleavage system H protein: PGTG_01148.

Further reactions
- Acetyl-CoA => Acetoacetyl-CoA. 2 Acetyl-CoA <=> CoA + Acetoacetyl-CoA (R00238, EC 2.3.1.9). Catalysed by acetyl-CoA C-acetyltransferase: PGTG_16894.
- Oxalate => Oxalyl-CoA. ATP + Oxalate + CoA <=> AMP + Diphosphate + Oxalyl-CoA (R01558, EC 6.2.1.8). Catalysed by oxalate---CoA ligase: PGTG_14117.
- L-Glutamate => L-Glutamine. ATP + L-Glutamate + Ammonia <=> ADP + Orthophosphate + L-Glutamine (R00253, EC 6.3.1.2). Catalysed by glutamine synthetase: PGTG_06623, PGTG_12071.
- Acetate => Acetyl-CoA. ATP + Acetate + CoA <=> AMP + Diphosphate + Acetyl-CoA (R00235, EC 6.2.1.1). Catalysed by acetyl-CoA synthetase: PGTG_00847.

Modules complete in this genome
- Glyoxylate cycle (M00012)
- Glycine cleavage system (M00621)
